One subsystem of EMBL GEMs Sphingomonas taxi ATCC 55669, a genome-scale metabolic model of Sphingomonas taxi ATCC 55669: 4 reactions and 5 genes.
The model file names no subsystems; reactions are grouped by the subsystem or pathway that their identifiers have in BiGG, VMH, KEGG or MetaCyc, so a group may be only a fragment of its pathway.

- ATP + L-Glutamate + Ammonium -> ADP + L-Glutamine + H+ + Phosphate in the cytosol. Glutamine synthetase (EC 6.3.1.2), encoded by WP_038660655.1.
- L-Glutamine + H2O -> L-Glutamate + Ammonium in the cytosol. Glutaminase (EC 6.3.5.5), encoded by WP_038666137.1.
- L-Glutamate + H2O + Nicotinamide adenine dinucleotide -> 2-Oxoglutarate + H+ + Nicotinamide adenine dinucleotide - reduced + Ammonium in the cytosol. Glutamate dehydrogenase  NAD (EC 1.4.1.4), encoded by WP_038662028.1.
- 2-Oxoglutarate + L-Glutamine + H+ + Nicotinamide adenine dinucleotide phosphate - reduced -> 2 L-Glutamate + Nicotinamide adenine dinucleotide phosphate in the cytosol. Glutamate synthase (NADPH) (EC 1.4.1.13), encoded by WP_038665904.1 and WP_052075751.1.

Genes: WP_038660655.1, WP_038662028.1, WP_038666137.1, WP_038665904.1, WP_052075751.1

Subsystem: Glutamate metabolism